Glutathione metabolism in Psychroflexus gondwanensis ACAM 44

Class: Sulfur metabolism. Proteins placed by automatic annotation (unreviewed entries).

Member: glutathione gamma-glutamate hydrolase (EC 3.4.19.13); gamma-glutamyltransferase (EC 2.3.2.2). Genes: pgond44_01433 (N1WYP4)
  an S-substituted glutathione + H2O = an S-substituted L-cysteinylglycine + L-glutamate [RHEA:59468]
  glutathione + H2O = L-cysteinylglycine + L-glutamate [RHEA:28807]
  an N-terminal (5-L-glutamyl)-[peptide] + an alpha-amino acid = 5-L-glutamyl amino acid + an N-terminal L-alpha-aminoacyl-[peptide] [RHEA:23904]
